MapMan bin: RNA biosynthesis > RNA polymerase II-dependent transcription > transcription co-activation > SAGA complex > SPT recruitment module > component SPT3/TAF13
Species: Digitaria exilis
Database: MapMan bin assignment (PLAZA 5.0)
Identifier: 15.3.4.3.3.5
Parent bin: RNA biosynthesis > RNA polymerase II-dependent transcription > transcription co-activation > SAGA complex > SPT recruitment module

Genes assigned to this bin (2):
- Dexi5B01G0015370
- Dexi5A01G0015240
